L-alanine degradation via transaminase pathway in Melampsora larici-populina 98AG31

Class: Amino-acid degradation. Proteins placed by automatic annotation (unreviewed entries).

Other members. Genes: MELLADRAFT_106312 (F4RKZ1), MELLADRAFT_43385 (F4RKZ4), MELLADRAFT_95696 (F4SAA5)
